# beta-Alanine metabolism - Ottowia testudinis
KEGG pathway otd00410
Organism: Ottowia testudinis (Prokaryotes > Bacteria > Betaproteobacteria > Ottowia)
Projected from a reference pathway through KEGG orthologs, so not all of it need apply to this organism.
Class: Metabolism > Metabolism of other amino acids

Reactions:
* Propanoyl-CoA <=> Propenoyl-CoA. Electron-transferring flavoprotein + Propanoyl-CoA <=> Reduced electron-transferring flavoprotein + Propenoyl-CoA (R04432, EC 1.3.8.1). Catalysed by butyryl-CoA dehydrogenase: J1M35_20355.
* Propenoyl-CoA <=> 3-Hydroxypropionyl-CoA. 3-Hydroxypropionyl-CoA <=> Propenoyl-CoA + H2O (R03045, EC 4.2.1.17). Catalysed by enoyl-CoA hydratase: J1M35_04395; 3-hydroxyacyl-CoA dehydrogenase / enoyl-CoA hydratase / 3-hydroxybutyryl-CoA epimerase: J1M35_18975.
* 3-Oxopropanoate => Acetyl-CoA. 3-Oxopropanoate + CoA + NAD+ <=> Acetyl-CoA + CO2 + NADH + H+ (R00705, EC 1.2.1.18, 1.2.1.27). Catalysed by malonate-semialdehyde dehydrogenase (acetylating) / methylmalonate-semialdehyde dehydrogenase: J1M35_01395.
* 3-Oxopropanoate => Acetyl-CoA. 3-Oxopropanoate + CoA + NADP+ <=> Acetyl-CoA + CO2 + NADPH + H+ (R00706, EC 1.2.1.18). Catalysed by malonate-semialdehyde dehydrogenase (acetylating) / methylmalonate-semialdehyde dehydrogenase: J1M35_01395.
* 3-Oxopropanoate <=> beta-Alanine. L-Alanine + 3-Oxopropanoate <=> Pyruvate + beta-Alanine (R00907, EC 2.6.1.18). Catalysed by beta-alanine--pyruvate transaminase: J1M35_01410.
* beta-Alanine <=> 3-Oxopropanoate. beta-Alanine + 2-Oxoglutarate <=> 3-Oxopropanoate + L-Glutamate (R00908, EC 2.6.1.19). Catalysed by 4-aminobutyrate aminotransferase: gabT (J1M35_03640).
* beta-Alanine => Pantothenate. ATP + (R)-Pantoate + beta-Alanine <=> AMP + Diphosphate + Pantothenate (R02473, EC 6.3.2.1). Catalysed by pantoate--beta-alanine ligase: J1M35_16785.
* Malonyl-CoA => Acetyl-CoA. Malonyl-CoA <=> Acetyl-CoA + CO2 (R00233, EC 4.1.1.9). Catalysed by malonyl-CoA decarboxylase: J1M35_14025.
* 3-Ureidopropionate <=> beta-Alanine. 3-Ureidopropionate + H2O <=> beta-Alanine + CO2 + Ammonia (R00905, EC 3.5.1.6). Catalysed by beta-ureidopropionase / N-carbamoyl-L-amino-acid hydrolase: uraD (J1M35_09125).
* 3-Aminopropanal => beta-Alanine. 3-Aminopropanal + NAD+ + H2O <=> beta-Alanine + NADH + H+ (R00904, EC 1.2.1.3). Catalysed by aldehyde dehydrogenase (NAD+): J1M35_13685.
* 4-Aminobutyraldehyde => 4-Aminobutanoate. 4-Aminobutyraldehyde + NAD+ + H2O <=> 4-Aminobutanoate + NADH + H+ (R02549, EC 1.2.1.3). Catalysed by aldehyde dehydrogenase (NAD+): J1M35_13685.
